One subsystem of EMBL GEMs Sphingomonas jaspsi DSM 18422, a genome-scale metabolic model of Sphingomonas jaspsi DSM 18422: 6 reactions and 3 genes.
The model file names no subsystems; reactions are grouped by the subsystem or pathway that their identifiers have in BiGG, VMH, KEGG or MetaCyc, so a group may be only a fragment of its pathway.

reaction | equation | compartment | EC | gene rule | PMID
Dihydroxy acid dehydratase  2 3 dihydroxy 3 methylpentanoate | (R)-2,3-Dihydroxy-3-methylpentanoate => H2O + R 2 Oxo 3 methylpentanoate | cytosol | - | - | -
Isoleucine dehydrogenase | H2O + L-Isoleucine + Nicotinamide adenine dinucleotide <=> H+ + Nicotinamide adenine dinucleotide - reduced + Ammonium + R 2 Oxo 3 methylpentanoate | cytosol | 1.4.1.20, 1.4.1.9 | WP_037501241.1 | -
Formimidoylglutamase | H2O + N-Formimidoyl-L-glutamate => L-Glutamate + Formamide | cytosol | 3.5.3.8 | WP_037498395.1 | -
Histidinol phosphate transaminase | L-Glutamate + 3-(Imidazol-4-yl)-2-oxopropyl phosphate => 2-Oxoglutarate + H+ + L-Histidinol phosphate | cytosol | 2.6.1.9 | - | -
Ornithine carbamoyltransferase | Carbamoyl phosphate + L Ornithine <=> L-Citrulline + H+ + Phosphate | cytosol | 2.1.3.3 | WP_037500038.1 | -
O succinylhomoserine lyase  methanethiol | O-Succinyl-L-homoserine + Methanethiol => H+ + L-Methionine + Succinate | cytosol | 4.2.99.9 | - | -

Genes: WP_037498395.1, WP_037501241.1, WP_037500038.1

Subsystem: Amino acids and related molecules